# Pyrimidine metabolism - Halobaculum magnesiiphilum
KEGG pathway hmp00240
Organism: Halobaculum magnesiiphilum (Prokaryotes > Archaea > Methanobacteriota > Halobaculum)
Derived from the reference map by orthology, which does not show that the pathway is active here.
Class: Metabolism > Nucleotide metabolism

De novo pyrimidine biosynthesis, glutamine (+ PRPP) => UMP (module M00051, complete in this genome)
(1) L-Glutamine => Carbamoyl phosphate. 2 ATP + L-Glutamine + HCO3- + H2O <=> 2 ADP + Orthophosphate + L-Glutamate + Carbamoyl phosphate (R00575, EC 6.3.5.5). Catalysed by carbamoyl-phosphate synthase large subunit: carB (K6T50_14005); carbamoyl-phosphate synthase small subunit: carA (K6T50_07065).
(2) Carbamoyl phosphate => N-Carbamoyl-L-aspartate. Carbamoyl phosphate + L-Aspartate <=> Orthophosphate + N-Carbamoyl-L-aspartate (R01397, EC 2.1.3.2). Catalysed by aspartate carbamoyltransferase catalytic subunit: pyrB (K6T50_04795); aspartate carbamoyltransferase regulatory subunit: pyrI (K6T50_04790).
(3) N-Carbamoyl-L-aspartate <=> (S)-Dihydroorotate. (S)-Dihydroorotate + H2O <=> N-Carbamoyl-L-aspartate (R01993, EC 3.5.2.3). Catalysed by dihydroorotase: K6T50_08210.
(4) (S)-Dihydroorotate <=> Orotate. (S)-Dihydroorotate + Quinone <=> Orotate + Hydroquinone (R01868, EC 1.3.5.2). Catalysed by dihydroorotate dehydrogenase: K6T50_08950.
(5) Orotate + 5-Phospho-alpha-D-ribose 1-diphosphate <=> Orotidine 5'-phosphate. Orotidine 5'-phosphate + Diphosphate <=> Orotate + 5-Phospho-alpha-D-ribose 1-diphosphate (R01870, EC 2.4.2.10). Catalysed by orotate phosphoribosyltransferase: pyrE (K6T50_13245).
(6) Orotidine 5'-phosphate => UMP. Orotidine 5'-phosphate <=> UMP + CO2 (R00965, EC 4.1.1.23). Catalysed by orotidine-5'-phosphate decarboxylase: pyrF (K6T50_14640).

Pyrimidine ribonucleotide biosynthesis, UMP => UDP/UTP,CDP/CTP (module M00052, complete in this genome)
(1) UMP <=> UDP. ATP + UMP <=> ADP + UDP (R00158, EC 2.7.4.22). Catalysed by uridylate kinase: pyrH (K6T50_07655).
(2) UDP <=> UTP. ATP + UDP <=> ADP + UTP (R00156, EC 2.7.4.6). Catalysed by nucleoside-diphosphate kinase: ndk (K6T50_01375).
(3) UTP => CTP. ATP + UTP + Ammonia <=> ADP + Orthophosphate + CTP (R00571, EC 6.3.4.2). Catalysed by CTP synthase: pyrG (K6T50_06485). Alternatively: ATP + UTP + L-Glutamine + H2O <=> ADP + Orthophosphate + CTP + L-Glutamate (R00573, EC 6.3.4.2). Catalysed by CTP synthase: pyrG.
(4) CTP <=> CDP. ATP + CDP <=> ADP + CTP (R00570, EC 2.7.4.6). Catalysed by nucleoside-diphosphate kinase: ndk.

Pyrimidine deoxyribonucleotide biosynthesis, UDP => dTTP (module M00938, partly present)
(1) UDP => dUDP. dUDP + Thioredoxin disulfide + H2O <=> Thioredoxin + UDP (R02018, EC 1.17.4.1). Catalysed by ribonucleoside-diphosphate reductase alpha chain: K6T50_06705.
(2) dUDP <=> dUTP. ATP + dUDP <=> ADP + dUTP (R02331, EC 2.7.4.6). Catalysed by nucleoside-diphosphate kinase: ndk.
(3) dUTP => dUMP. dUTP + H2O <=> dUMP + Diphosphate (R02100, EC 3.6.1.23). Catalysed by dUTP diphosphatase: K6T50_07850.
(4) dUMP => dTMP. dUMP + 5,10-Methylenetetrahydrofolate <=> Dihydrofolate + dTMP (R02101, EC 2.1.1.45). Catalysed by thymidylate synthase: thyA (K6T50_02725).
(5) dTMP => dTDP. ATP + dTMP <=> ADP + dTDP (R02094, EC 2.7.4.9). Catalysed by dTMP kinase: tmk (K6T50_06715).
(6) dTDP <=> dTTP. ATP + dTDP <=> ADP + dTTP (R02093, EC 2.7.4.6). Catalysed by nucleoside-diphosphate kinase: ndk.

Deoxyribonucleotide biosynthesis, ADP/GDP/CDP/UDP => dATP/dGTP/dCTP/dUTP (module M00053, partly present)
(1) ADP => dADP. dADP + Thioredoxin disulfide + H2O <=> Thioredoxin + ADP (R02017, EC 1.17.4.1). Catalysed by ribonucleoside-diphosphate reductase alpha chain: K6T50_06705.
(2) dADP => dATP. ATP + dADP <=> ADP + dATP (R01137, EC 2.7.4.6). Catalysed by nucleoside-diphosphate kinase: ndk.
(3) New starting compound: GDP => dGDP. dGDP + Thioredoxin disulfide + H2O <=> GDP + Thioredoxin (R02019, EC 1.17.4.1). Catalysed by ribonucleoside-diphosphate reductase alpha chain: K6T50_06705.
(4) dGDP => dGTP. ATP + dGDP <=> ADP + dGTP (R01857, EC 2.7.4.6). Catalysed by nucleoside-diphosphate kinase: ndk.
(5) New starting compound: CDP => dCDP. dCDP + Thioredoxin disulfide + H2O <=> Thioredoxin + CDP (R02024, EC 1.17.4.1). Catalysed by ribonucleoside-diphosphate reductase alpha chain: K6T50_06705.
(6) dCDP <=> dCTP. ATP + dCDP <=> ADP + dCTP (R02326, EC 2.7.4.6). Catalysed by nucleoside-diphosphate kinase: ndk.
(7) New starting compound: UDP => dUDP. Reaction R02018 (K6T50_06705), as in step 1 of module M00938.
(8) dUDP <=> dUTP. Reaction R02331 (ndk), as in step 2 of module M00938.

Further reactions
* 3-Ureidopropionate => beta-Alanine. 3-Ureidopropionate + H2O <=> beta-Alanine + CO2 + Ammonia (R00905, EC 3.5.1.6). Catalysed by beta-ureidopropionase / N-carbamoyl-L-amino-acid hydrolase: K6T50_02025, K6T50_11455.
* (R)-3-Ureidoisobutyrate => (R)-3-Amino-2-methylpropanoate. (R)-3-Ureidoisobutyrate + H2O <=> (R)-3-Amino-2-methylpropanoate + CO2 + Ammonia (R04666, EC 3.5.1.6). Catalysed by beta-ureidopropionase / N-carbamoyl-L-amino-acid hydrolase: K6T50_02025, K6T50_11455.
* Uracil => UMP. UMP + Diphosphate <=> Uracil + 5-Phospho-alpha-D-ribose 1-diphosphate (R00966, EC 2.4.2.9). Catalysed by uracil phosphoribosyltransferase: upp (K6T50_09550).
* UMP => Uridine. UMP + H2O <=> Uridine + Orthophosphate (R00963, EC 3.1.3.5). Catalysed by 5'/3'-nucleotidase: surE (K6T50_05615), surE (K6T50_09030).
* Uridine => UMP. ATP + Uridine <=> ADP + UMP (R00964, EC 2.7.1.48). Catalysed by uridine kinase: udk (K6T50_02165).
* Uridine => UMP. UTP + Uridine <=> UDP + UMP (R00967). Catalysed by uridine kinase: udk.
* Uridine => UMP. GTP + Uridine <=> GDP + UMP (R00968, EC 2.7.1.48). Catalysed by uridine kinase: udk.
* Uridine => UMP. ITP + Uridine <=> IDP + UMP (R00970). Catalysed by uridine kinase: udk.
* Uridine <=> Uracil. Uridine + Orthophosphate <=> Uracil + alpha-D-Ribose 1-phosphate (R01876, EC 2.4.2.3). Catalysed by uridine phosphorylase: K6T50_03380.
* Uridine => UMP. dGTP + Uridine <=> dGDP + UMP (R01880). Catalysed by uridine kinase: udk.
* Uridine => UMP. dTTP + Uridine <=> dTDP + UMP (R02097). Catalysed by uridine kinase: udk.
* Uridine => UMP. dCTP + Uridine <=> dCDP + UMP (R02327). Catalysed by uridine kinase: udk.
* Uridine => UMP. dUTP + Uridine <=> dUDP + UMP (R02332). Catalysed by uridine kinase: udk.
* dUMP => dUDP. ATP + dUMP <=> ADP + dUDP (R02098, EC 2.7.4.9). Catalysed by dTMP kinase: tmk.
* dUMP => Deoxyuridine. dUMP + H2O <=> Deoxyuridine + Orthophosphate (R02102, EC 3.1.3.5). Catalysed by 5'/3'-nucleotidase: surE.
* Deoxyuridine => dUMP. ATP + Deoxyuridine <=> ADP + dUMP (R02099, EC 2.7.1.21). Catalysed by thymidine kinase: K6T50_01995.
* Deoxyuridine <=> Uracil. Deoxyuridine + Orthophosphate <=> Uracil + 2-Deoxy-D-ribose 1-phosphate (R02484, EC 2.4.2.3). Catalysed by uridine phosphorylase: K6T50_03380.
* dTMP => Thymidine. dTMP + H2O <=> Thymidine + Orthophosphate (R01569, EC 3.1.3.5). Catalysed by 5'/3'-nucleotidase: surE.
* Thymidine => dTMP. ATP + Thymidine <=> ADP + dTMP (R01567, EC 2.7.1.21). Catalysed by thymidine kinase: K6T50_01995.
* Cytidine => CMP. ATP + Cytidine <=> ADP + CMP (R00513, EC 2.7.1.48). Catalysed by uridine kinase: udk.
* CMP => Cytidine. CMP + H2O <=> Cytidine + Orthophosphate (R00511, EC 3.1.3.5). Catalysed by 5'/3'-nucleotidase: surE.
* Cytidine => CMP. UTP + Cytidine <=> UDP + CMP (R00516). Catalysed by uridine kinase: udk.
* CMP <=> CDP. ATP + CMP <=> ADP + CDP (R00512, EC 2.7.4.25). Catalysed by CMP/dCMP kinase: K6T50_06660.
* dCMP => Deoxycytidine. dCMP + H2O <=> Deoxycytidine + Orthophosphate (R01664, EC 3.1.3.5). Catalysed by 5'/3'-nucleotidase: surE.
* dCMP <=> dCDP. ATP + dCMP <=> ADP + dCDP (R01665, EC 2.7.4.25). Catalysed by CMP/dCMP kinase: K6T50_06660.
* 2'-Deoxy-5-hydroxymethylcytidine-5'-diphosphate => 2'-Deoxy-5-hydroxymethylcytidine-5'-triphosphate. 2'-Deoxy-5-hydroxymethylcytidine-5'-diphosphate + ATP <=> 2'-Deoxy-5-hydroxymethylcytidine-5'-triphosphate + ADP (R00139, EC 2.7.4.6). Catalysed by nucleoside-diphosphate kinase: ndk.
* Deoxycytidine => Deoxyuridine. Deoxycytidine + H2O <=> Deoxyuridine + Ammonia (R02485, EC 3.5.4.5). Catalysed by cytidine deaminase: cdd (K6T50_04140).
* dCTP => dUTP. dCTP + H2O <=> dUTP + Ammonia (R02325, EC 3.5.4.13). Catalysed by dCTP deaminase: dcd (K6T50_11160).
* Cytidine => CMP. GTP + Cytidine <=> GDP + CMP (R00517, EC 2.7.1.48). Catalysed by uridine kinase: udk.
* Cytidine => CMP. dATP + Cytidine <=> dADP + CMP (R01548). Catalysed by uridine kinase: udk.
* Cytidine => Uridine. Cytidine + H2O <=> Uridine + Ammonia (R01878, EC 3.5.4.5). Catalysed by cytidine deaminase: cdd.
* Cytidine => CMP. dGTP + Cytidine <=> dGDP + CMP (R02091). Catalysed by uridine kinase: udk.
* Cytidine => CMP. dCTP + Cytidine <=> dCDP + CMP (R02371). Catalysed by uridine kinase: udk.
* Cytidine => CMP. dUTP + Cytidine <=> dUDP + CMP (R02372). Catalysed by uridine kinase: udk.
* 3'-UMP => Uridine. 3'-UMP + H2O <=> Uridine + Orthophosphate (R01877, EC 3.1.3.6). Catalysed by 5'/3'-nucleotidase: surE.
* 3'-CMP => Cytidine. 3'-CMP + H2O <=> Cytidine + Orthophosphate (R02370, EC 3.1.3.6). Catalysed by 5'/3'-nucleotidase: surE.

Modules complete in this genome
* De novo pyrimidine biosynthesis, glutamine (+ PRPP) => UMP (M00051)
* Pyrimidine ribonucleotide biosynthesis, UMP => UDP/UTP,CDP/CTP (M00052)
* Pentose bisphosphate pathway (nucleoside degradation), archaea, nucleoside/NMP => 3-PGA/glycerone phosphate (M00968)
